Propanoate degradation in Moellerella wisconsensis ATCC 35017

Class: Organic acid metabolism. Proteins placed by automatic annotation (unreviewed entries).

Member: aconitate hydratase (EC 4.2.1.3); 2-methylcitrate dehydratase (EC 4.2.1.79). Genes: M992_1434 (A0A0N0IAY2)
  citrate = D-threo-isocitrate [RHEA:10336]
  (2S,3S)-2-methylcitrate = 2-methyl-cis-aconitate + H2O [RHEA:17725]
Member: aconitate hydratase (EC 4.2.1.3); 2-methylisocitrate dehydratase (EC 4.2.1.99). Genes: M992_1390 (A0A0N1KIY2)
  citrate = D-threo-isocitrate [RHEA:10336]
  (2S,3R)-3-hydroxybutane-1,2,3-tricarboxylate = 2-methyl-cis-aconitate + H2O [RHEA:17941]
